# Base excision repair - Salinimonas marina
KEGG pathway smaa03410
Organism: Salinimonas marina (Prokaryotes > Bacteria > other Gammaproteobacteria > Salinimonas)
Genes are placed on KEGG's reference pathway by orthology. The organism may not use every step.
Only part of this genome's gene assignments is listed here.
Class: Genetic Information Processing > Replication and repair

Genes
xthA (IT774_09805): exodeoxyribonuclease III [K01142; EC 3.1.11.2]
IT774_16720: DNA-3-methyladenine glycosylase I [K01246; EC 3.2.2.20]
ligA (IT774_08755): NAD-dependent DNA ligase LigA [K01972; EC 6.5.1.2]
polA (IT774_16750): DNA polymerase I [K02335; EC 2.7.7.7]
ung (IT774_03365): uracil-DNA glycosylase [K03648; EC 3.2.2.27]
recJ (IT774_13850): single-stranded-DNA-specific exonuclease [K07462; EC 3.1.-.-]
mutM (IT774_16950): bifunctional DNA-formamidopyrimidine glycosylase/DNA-(apurinic or apyrimidinic site) lyase [K10563; EC 3.2.2.23, 4.2.99.18]
nth (IT774_11700): endonuclease III [K10773; EC 3.2.2.-, 4.2.99.18]
IT774_15765: DNA-3-methyladenine glycosylase 2 family protein [K13529; EC 3.2.2.21]
